Fatty acid oxidation in Lelliottia amnigena
Subsystem of Lelliottia_amnigena_S28_bc28_testmultiplegenomes (TheMEMOLab/SalmonMicrobialGenomeAtlas_SMGA), a genome-scale metabolic model of Lelliottia amnigena. It holds 22 reactions and 11 genes.

reaction | equation | compartment | EC | gene rule | PMID
2AGPEAT181: 2-acyl-glycerophospho-ethanolamine acyltransferase (n-C18:1) | 2-Acyl-sn-glycero-3-phosphoethanolamine (n-C18:1) + ATP + octadecenoate (n-C18:1) -> AMP + phosphatidylethanolamine (dioctadec-11-enoyl, n-C18:1) + Diphosphate | cytosol | - | Lelliottia_amnigena_S28_bc28__testmultiplegenomes.RAST.CDS.3273 or Lelliottia_amnigena_S28_bc28__testmultiplegenomes.RAST.CDS.3273 | -
2AGPGAT161: 2-acyl-glycerophospho-glycerol acyltransferase (n-C16:1) | 2-Acyl-sn-glycero-3-phosphoglycerol (n-C16:1) + ATP + Hexadecenoate (n-C16:1) -> AMP + Phosphatidylglycerol (dihexadec-9-enoyl, n-C16:1) + Diphosphate | cytosol | - | Lelliottia_amnigena_S28_bc28__testmultiplegenomes.RAST.CDS.3273 or Lelliottia_amnigena_S28_bc28__testmultiplegenomes.RAST.CDS.3273 | -
2AGPGAT181: 2-acyl-glycerophospho-glycerol acyltransferase (n-C18:1) | 2-Acyl-sn-glycero-3-phosphoglycerol (n-C18:1) + ATP + octadecenoate (n-C18:1) -> AMP + Phosphatidylglycerol (dioctadec-11-enoyl, n-C18:1) + Diphosphate | cytosol | - | Lelliottia_amnigena_S28_bc28__testmultiplegenomes.RAST.CDS.3273 or Lelliottia_amnigena_S28_bc28__testmultiplegenomes.RAST.CDS.3273 | -
ACACT2r: acetyl-CoA C-acyltransferase (butanoyl-CoA) (r) | Acetyl-CoA + Butanoyl-CoA <-> 3-Oxohexanoyl-CoA + CoA | cytosol | 2.3.1.16, 2.3.1.9 | (Lelliottia_amnigena_S28_bc28__testmultiplegenomes.RAST.CDS.3722 or Lelliottia_amnigena_S28_bc28__testmultiplegenomes.RAST.CDS.2533 or Lelliottia_amnigena_S28_bc28__testmultiplegenomes.RAST.CDS.3721) or Lelliottia_amnigena_S28_bc28__testmultiplegenomes.RAST.CDS.3247 | -
ACACT3r: acetyl-CoA C-acyltransferase (hexanoyl-CoA) (r) | Acetyl-CoA + Hexanoyl-CoA (n-C6:0CoA) <-> 3-Oxooctanoyl-CoA + CoA | cytosol | 2.3.1.9 | Lelliottia_amnigena_S28_bc28__testmultiplegenomes.RAST.CDS.2533 or Lelliottia_amnigena_S28_bc28__testmultiplegenomes.RAST.CDS.3722 or Lelliottia_amnigena_S28_bc28__testmultiplegenomes.RAST.CDS.3721 | -
ACACT4r: acetyl-CoA C-acyltransferase (octanoyl-CoA) (r) | Acetyl-CoA + Octanoyl-CoA (n-C8:0CoA) <-> 3-Oxodecanoyl-CoA + CoA | cytosol | 2.3.1.16, 2.3.1.9 | (Lelliottia_amnigena_S28_bc28__testmultiplegenomes.RAST.CDS.3721 or Lelliottia_amnigena_S28_bc28__testmultiplegenomes.RAST.CDS.2533 or Lelliottia_amnigena_S28_bc28__testmultiplegenomes.RAST.CDS.3722) or (Lelliottia_amnigena_S28_bc28__testmultiplegenomes.RAST.CDS.2533 or Lelliottia_amnigena_S28_bc28__testmultiplegenomes.RAST.CDS.3722 or Lelliottia_amnigena_S28_bc28__testmultiplegenomes.RAST.CDS.3721) | -
ACACT5r: acetyl-CoA C-acyltransferase (decanoyl-CoA) (r) | Acetyl-CoA + Decanoyl-CoA (n-C10:0CoA) <-> 3-Oxododecanoyl-CoA + CoA | cytosol | 2.3.1.9 | (Lelliottia_amnigena_S28_bc28__testmultiplegenomes.RAST.CDS.3721 or Lelliottia_amnigena_S28_bc28__testmultiplegenomes.RAST.CDS.3722 or Lelliottia_amnigena_S28_bc28__testmultiplegenomes.RAST.CDS.2533) or (Lelliottia_amnigena_S28_bc28__testmultiplegenomes.RAST.CDS.3721 or Lelliottia_amnigena_S28_bc28__testmultiplegenomes.RAST.CDS.2533 or Lelliottia_amnigena_S28_bc28__testmultiplegenomes.RAST.CDS.3722) | -
ACACT6r: acetyl-CoA C-acyltransferase (dodecanoyl-CoA) (r) | Acetyl-CoA + Dodecanoyl-CoA (n-C12:0CoA) <-> 3-Oxotetradecanoyl-CoA + CoA | cytosol | 2.3.1.16, 2.3.1.9 | (Lelliottia_amnigena_S28_bc28__testmultiplegenomes.RAST.CDS.3722 or Lelliottia_amnigena_S28_bc28__testmultiplegenomes.RAST.CDS.2533 or Lelliottia_amnigena_S28_bc28__testmultiplegenomes.RAST.CDS.3721) or (Lelliottia_amnigena_S28_bc28__testmultiplegenomes.RAST.CDS.3721 or Lelliottia_amnigena_S28_bc28__testmultiplegenomes.RAST.CDS.2533 or Lelliottia_amnigena_S28_bc28__testmultiplegenomes.RAST.CDS.3722) | -
ACACT7r: acetyl-CoA C-acyltransferase (tetradecanoyl-CoA) (r) | Acetyl-CoA + Tetradecanoyl-CoA (n-C14:0CoA) <-> 3-oxopalmitoyl-CoA(4-) + CoA | cytosol | 2.3.1.155, 2.3.1.16, 2.3.1.9 | Lelliottia_amnigena_S28_bc28__testmultiplegenomes.RAST.CDS.2533 or Lelliottia_amnigena_S28_bc28__testmultiplegenomes.RAST.CDS.3722 or Lelliottia_amnigena_S28_bc28__testmultiplegenomes.RAST.CDS.3721 | -
ACCOAC: Acetyl Coenzyme A Carboxylase | Acetyl-CoA + ATP + Bicarbonate -> ADP + H+ + Malonyl-CoA + phosphate | cytosol | 6.4.1.2 | Lelliottia_amnigena_S28_bc28__testmultiplegenomes.RAST.CDS.1478 or Lelliottia_amnigena_S28_bc28__testmultiplegenomes.RAST.CDS.3740 | -
MCOATA: Malonyl Coenzyme A-Acp Transacylase | acyl carrier protein + Malonyl-CoA <-> CoA + Malonyl-[acyl-carrier protein] | cytosol | 2.3.1.-, 2.3.1.0, 2.3.1.39 | Lelliottia_amnigena_S28_bc28__testmultiplegenomes.RAST.CDS.622 or (Lelliottia_amnigena_S28_bc28__testmultiplegenomes.RAST.CDS.2736 or Lelliottia_amnigena_S28_bc28__testmultiplegenomes.RAST.CDS.624) | -
ACOATA: Acetyl Coenzyme A Acp Transacylase | acyl carrier protein + Acetyl-CoA <-> Acetyl-ACP + CoA | cytosol | 2.3.1.-, 2.3.1.179, 2.3.1.180 | Lelliottia_amnigena_S28_bc28__testmultiplegenomes.RAST.CDS.622 | -
FACOAE120: fatty-acid-CoA thioesterase (dodecanoate) | Dodecanoyl-CoA (n-C12:0CoA) + H2O -> CoA + laurate + H+ | cytosol | 3.1.2.2 | Lelliottia_amnigena_S28_bc28__testmultiplegenomes.RAST.CDS.1317 | -
FACOAE141: fatty-acid-CoA thioesterase (tetradecenoate) | H2O + Tetradecenoyl-CoA (n-C14:1CoA) -> CoA + H+ + tetradecenoate (n-C14:1) | cytosol | - | Lelliottia_amnigena_S28_bc28__testmultiplegenomes.RAST.CDS.1317 | -
2AGPEAT141: 2-acyl-glycerophospho-ethanolamine acyltransferase (n-C14:1) | 2-Acyl-sn-glycero-3-phosphoethanolamine (n-C14:1) + ATP + tetradecenoate (n-C14:1) -> AMP + phosphatidylethanolamine (ditetradec-7-enoyl, n-C14:1) + Diphosphate | cytosol | - | Lelliottia_amnigena_S28_bc28__testmultiplegenomes.RAST.CDS.3273 or Lelliottia_amnigena_S28_bc28__testmultiplegenomes.RAST.CDS.3273 | -
FACOAE160: fatty-acid-CoA thioesterase (hexadecanoate) | H2O + Palmitoyl-CoA (n-C16:0CoA) -> CoA + H+ + Hexadecanoate (n-C16:0) | cytosol | 3.1.2.2, 3.1.2.22 | Lelliottia_amnigena_S28_bc28__testmultiplegenomes.RAST.CDS.1317 | -
2AGPEAT160: 2-acyl-glycerophospho-ethanolamine acyltransferase (n-C16:0) | 2-Acyl-sn-glycero-3-phosphoethanolamine (n-C16:0) + ATP + Hexadecanoate (n-C16:0) -> AMP + phosphatidylethanolamine (dihexadecanoyl, n-C16:0) + Diphosphate | cytosol | 2.3.1.40 | Lelliottia_amnigena_S28_bc28__testmultiplegenomes.RAST.CDS.3273 or Lelliottia_amnigena_S28_bc28__testmultiplegenomes.RAST.CDS.3273 | -
2AGPGAT160: 2-acyl-glycerophospho-glycerol acyltransferase (n-C16:0) | 2-Acyl-sn-glycero-3-phosphoglycerol (n-C16:0) + ATP + Hexadecanoate (n-C16:0) -> AMP + Phosphatidylglycerol (dihexadecanoyl, n-C16:0) + Diphosphate | cytosol | - | Lelliottia_amnigena_S28_bc28__testmultiplegenomes.RAST.CDS.3273 or Lelliottia_amnigena_S28_bc28__testmultiplegenomes.RAST.CDS.3273 | -
FACOAE180: fatty-acid-CoA thioesterase (octadecanoate) | H2O + Stearoyl-CoA (n-C18:0CoA) -> CoA + H+ + octadecanoate (n-C18:0) | cytosol | 3.1.2.2 | Lelliottia_amnigena_S28_bc28__testmultiplegenomes.RAST.CDS.1317 | -
2AGPEAT180: 2-acyl-glycerophospho-ethanolamine acyltransferase (n-C18:0) | 2-Acyl-sn-glycero-3-phosphoethanolamine (n-C18:0) + ATP + octadecanoate (n-C18:0) -> AMP + phosphatidylethanolamine (dioctadecanoyl, n-C18:0) + Diphosphate | cytosol | 2.3.1.40 | Lelliottia_amnigena_S28_bc28__testmultiplegenomes.RAST.CDS.3273 or Lelliottia_amnigena_S28_bc28__testmultiplegenomes.RAST.CDS.3273 | -
2AGPGAT180: 2-acyl-glycerophospho-glycerol acyltransferase (n-C18:0) | 2-Acyl-sn-glycero-3-phosphoglycerol (n-C18:0) + ATP + octadecanoate (n-C18:0) -> AMP + Phosphatidylglycerol (dioctadecanoyl, n-C18:0) + Diphosphate | cytosol | - | Lelliottia_amnigena_S28_bc28__testmultiplegenomes.RAST.CDS.3273 or Lelliottia_amnigena_S28_bc28__testmultiplegenomes.RAST.CDS.3273 | -
HMR_0197: fatty-acid-CoA thioesterase (tetradecanoate) | H2O + Tetradecanoyl-CoA (n-C14:0CoA) -> CoA + H+ + tetradecanoate (n-C14:0) | cytosol | - | Lelliottia_amnigena_S28_bc28__testmultiplegenomes.RAST.CDS.1317 | -